MapMan bin: Polyamine metabolism > spermidine biosynthesis
Species: Musa acuminata
Database: MapMan bin assignment (PLAZA 5.0)
Identifier: 8.2
Parent bin: Polyamine metabolism
Child terms with annotated genes: Polyamine metabolism > spermidine biosynthesis > S-adenosyl methionine decarboxylase (8); Polyamine metabolism > spermidine biosynthesis > spermidine synthase (3); Polyamine metabolism > spermidine biosynthesis > spermine synthase (2); Polyamine metabolism > spermidine biosynthesis > thermospermine synthase (2)

Polyamine metabolism > spermidine biosynthesis > S-adenosyl methionine decarboxylase (8):
Ma07_g20920, Ma11_g24410, Ma03_g24060, Ma05_g26570, Ma09_g17830, Ma03_g04640, Ma09_g13000, Ma06_g05530

Polyamine metabolism > spermidine biosynthesis > spermidine synthase (3):
Ma04_g06200, Ma02_g07320, Ma01_g12300

Polyamine metabolism > spermidine biosynthesis > spermine synthase (2):
Ma08_g25800, Ma04_g15720

Polyamine metabolism > spermidine biosynthesis > thermospermine synthase (2):
Ma07_g07520 Ma03_g07820
